Organism: Emcibacter nanhaiensis. Proteins placed by automatic annotation (unreviewed entries).

Sub-pathway: isocitrate from oxaloacetate
Step 1 of 2: citrate synthase (unknown stereospecificity) (EC 2.3.3.16); citrate (Si)-synthase (EC 2.3.3.1). Genes: gltA (FIV46_02225, A0A501PS23)
  oxaloacetate + acetyl-CoA + H2O = citrate + CoA + H(+) [RHEA:16845]
Step 2 of 2: aconitate hydratase (EC 4.2.1.3); 2-methylisocitrate dehydratase (EC 4.2.1.99). Genes: acnA (FIV46_04975, A0A501PMN8)
  citrate = D-threo-isocitrate [RHEA:10336]
  (2S,3R)-3-hydroxybutane-1,2,3-tricarboxylate = 2-methyl-cis-aconitate + H2O [RHEA:17941]

Sub-pathway: succinate from succinyl-CoA (ligase route)
Step 1 of 1: succinate--CoA ligase (ADP-forming) (EC 6.2.1.5); succinate--CoA ligase (GDP-forming) (EC 6.2.1.4). Genes: sucD (FIV46_05230, A0A501PMF5)
  succinate + ATP + CoA = succinyl-CoA + ADP + phosphate [RHEA:17661]
  GTP + succinate + CoA = succinyl-CoA + GDP + phosphate [RHEA:22120]
Step 1 of 1: succinate--CoA ligase (ADP-forming) (EC 6.2.1.5); succinate--CoA ligase (GDP-forming) (EC 6.2.1.4); malate--CoA ligase (EC 6.2.1.9). Genes: sucC (FIV46_05225, A0A501PND5)
  succinate + ATP + CoA = succinyl-CoA + ADP + phosphate [RHEA:17661]
  GTP + succinate + CoA = succinyl-CoA + GDP + phosphate [RHEA:22120]
  (S)-malate + ATP + CoA = (S)-malyl-CoA + ADP + phosphate [RHEA:26193]

Sub-pathway: fumarate from succinate (eukaryal route)
Step 1 of 1: succinate dehydrogenase (EC 1.3.5.1). Genes: FIV46_05200 (A0A501PND2), FIV46_05195 (A0A501PP89)
  a quinone + succinate = fumarate + a quinol [RHEA:40523]

Sub-pathway: (S)-malate from fumarate
Step 1 of 1: fumarate hydratase (EC 4.2.1.2). Genes: fumC (FIV46_03585, A0A501PRL6)
  (S)-malate = fumarate + H2O [RHEA:12460]

Not placed at a step:
Other members. Genes: sdhD (FIV46_05190, A0A501PMT1)

Pathway: tricarboxylic acid cycle (carbohydrate metabolism) in Emcibacter nanhaiensis.
